Pathway: Arginine biosynthesis - Cycloclasticus sp. P1
KEGG pathway cyq00220
Organism: Cycloclasticus sp. P1 (Prokaryotes > Bacteria > other Gammaproteobacteria > Cycloclasticus)
Derived from the reference map by orthology, which does not show that the pathway is active here.
Class: Metabolism > Amino acid metabolism

Ornithine biosynthesis, glutamate => ornithine (module M00028, complete in this genome):
Step 1: L-Glutamate => N-Acetyl-L-glutamate. Acetyl-CoA + L-Glutamate <=> CoA + N-Acetyl-L-glutamate (R00259, EC 2.3.1.1). Catalysed by glutamate N-acetyltransferase / amino-acid N-acetyltransferase: argJ (Q91_0376); amino-acid N-acetyltransferase: Q91_0278.
Step 2: N-Acetyl-L-glutamate => N-Acetyl-L-glutamate 5-phosphate. ATP + N-Acetyl-L-glutamate <=> ADP + N-Acetyl-L-glutamate 5-phosphate (R02649, EC 2.7.2.8). Catalysed by acetylglutamate kinase: argB (Q91_1910).
Step 3: N-Acetyl-L-glutamate 5-phosphate => N-Acetyl-L-glutamate 5-semialdehyde. N-Acetyl-L-glutamate 5-semialdehyde + Orthophosphate + NADP+ <=> N-Acetyl-L-glutamate 5-phosphate + NADPH + H+ (R03443, EC 1.2.1.38). Catalysed by N-acetyl-gamma-glutamyl-phosphate reductase: argC (Q91_0253).
Step 4: N-Acetyl-L-glutamate 5-semialdehyde => N-Acetylornithine. N-Acetylornithine + 2-Oxoglutarate <=> N-Acetyl-L-glutamate 5-semialdehyde + L-Glutamate (R02283, EC 2.6.1.11). Catalysed by acetylornithine/N-succinyldiaminopimelate aminotransferase: Q91_0283.
Step 5: N-Acetylornithine => L-Ornithine. N-Acetylornithine + H2O <=> Acetate + L-Ornithine (R00669, EC 3.5.1.16). Catalysed by acetylornithine deacetylase: argE (Q91_0279). Alternatively: N-Acetylornithine + L-Glutamate <=> L-Ornithine + N-Acetyl-L-glutamate (R02282, EC 2.3.1.35). Catalysed by glutamate N-acetyltransferase / amino-acid N-acetyltransferase: argJ.

Arginine biosynthesis, ornithine => arginine (module M00844, complete in this genome):
Step 1: Carbamoyl phosphate + L-Ornithine => L-Citrulline. Carbamoyl phosphate + L-Ornithine <=> Orthophosphate + L-Citrulline (R01398, EC 2.1.3.3). Catalysed by ornithine carbamoyltransferase: atpD-2 (Q91_0282).
Step 2: L-Citrulline + L-Aspartate => N-(L-Arginino)succinate. ATP + L-Citrulline + L-Aspartate <=> AMP + Diphosphate + N-(L-Arginino)succinate (R01954, EC 6.3.4.5). Catalysed by argininosuccinate synthase: argG (Q91_1903).
Step 3: N-(L-Arginino)succinate => L-Arginine + Fumarate. N-(L-Arginino)succinate <=> Fumarate + L-Arginine (R01086, EC 4.3.2.1). Catalysed by argininosuccinate lyase: Q91_2080.

Ornithine-ammonia cycle (module M00978, partly present):
Step 1: Ammonia => L-Glutamine. ATP + L-Glutamate + Ammonia <=> ADP + Orthophosphate + L-Glutamine (R00253, EC 6.3.1.2). Catalysed by glutamine synthetase: glnA (Q91_0026).
Step 2: L-Glutamine => Carbamoyl phosphate. 2 ATP + L-Glutamine + HCO3- + H2O <=> 2 ADP + Orthophosphate + L-Glutamate + Carbamoyl phosphate (R00575, EC 6.3.5.5). Catalysed by carbamoyl-phosphate synthase large subunit: carB (Q91_1454); carbamoyl-phosphate synthase small subunit: Q91_1455.
Step 3: Carbamoyl phosphate => L-Citrulline. Reaction R01398 (atpD-2), as in step 1 of module M00844.
Step 4: L-Citrulline => N-(L-Arginino)succinate. Reaction R01954 (argG), as in step 2 of module M00844.
Step 5: N-(L-Arginino)succinate => L-Arginine. Reaction R01086 (Q91_2080), as in step 3 of module M00844.
Step 6: L-Arginine => CO2 + Ammonia. Reaction R13308. No gene is listed for this step.

Further reactions:
* N-Acetyl-L-citrulline => L-Citrulline. N-Acetyl-L-citrulline + H2O <=> Acetate + L-Citrulline (R09107, EC 3.5.1.16). Catalysed by acetylornithine deacetylase: argE.
* L-Glutamate <=> Ammonia. L-Glutamate + NAD+ + H2O <=> 2-Oxoglutarate + Ammonia + NADH + H+ (R00243, EC 1.4.1.2). Catalysed by glutamate dehydrogenase: Q91_1678.
* L-Glutamine => Ammonia. L-Glutamine + H2O <=> L-Glutamate + Ammonia (R00256, EC 6.3.5.5). Catalysed by carbamoyl-phosphate synthase large subunit: carB; carbamoyl-phosphate synthase small subunit: Q91_1455.
* Urea => Ammonia + HCO3-. Urea + 2 H2O <=> HCO3- + 2 Ammonia (R13420, EC 3.5.1.5). Catalysed by urease subunit alpha: ureC (Q91_0014); urease subunit beta: ureB (Q91_0013); urease subunit gamma: ureA (Q91_0012).
* 2-Oxoglutarate => L-Glutamate. L-Aspartate + 2-Oxoglutarate <=> Oxaloacetate + L-Glutamate (R00355, EC 2.6.1.1). Catalysed by aspartate aminotransferase: Q91_0769.

Modules complete in this genome:
* Ornithine biosynthesis, glutamate => ornithine (M00028)
* Arginine biosynthesis, ornithine => arginine (M00844)
